hypoglycin biosynthesis

Organism: Zea mays CML277
Source: MaizeGDB_E2P2_CML277 E2P2 pathway table (computationally predicted pathway/genome database)

Identifier: PWY-5826
Pathway class: Toxin Biosynthesis
Expected taxonomic range: Embryophyta
Expected taxonomic range: Embryophyta
References: PMID 13144762, 16099087, 15721943

Summary (from the reference record of this pathway):
Hypoglycin A and hypoglycin B were originally identified as bioactive compounds in the ackee plant (Blighia sapida) [PMID 13144762]. These plants produce ackee fruit, the national fruit of Jamaica. Although this fruit is safe to eat when ripe, ingestion of the unripe fruit may contribute to a suite of symptoms known as "vomiting disease" that can even cause death in extreme cases [PMID 16099087]. Hypoglycin A appears to be a primary causative agent; it is present in the portion of the fruit that is consumed (the arillus), but its levels drop more than 10-fold during the ripening process. When hypoglycin A is ingested by an animal, it is converted to methylene-cyclopropyl-acetyl-coenzyme A, which can irreversibly bind to flavin-adenine-dinucleotide and interfere with the complete beta-oxidation of fatty acids [PMID 16099087]. Although enzymatic activities have been detected in ackee plants for the final two steps of the hypoglycin biosynthetic pathway, many of the steps are hypothetical and await further characterization. Some general evidence for this pathway is provided by radiotracer studies. For instance, radio-labeled threonine can be incorporated in hypoglycin A. Radio-labeled methionine can also be incorporated, but, it is hypothesized to act as the methyl donor to 2-oxobutanoate. In addition, incorporation of radiolabeled acetate into hypoglycin A is predicted to occur through the conversion of acetate to acetyl-CoA. Acetyl-CoA is then hypothesized to react with 2-oxohexa-4,5-cyclopropyl-5-enoate. Additional enzymatic assays using ackee protein extracts suggest the presence of an enzyme capable of performing this reaction to produce 3-hydroxy-3-carboxy-4,5-cyclopropylhex-5-enoate, but the precursor compound could not be isolated for in vitro assays. In general, most of the intermediates in this proposed pathway have not been isolated, and the steps in the pathway from 3-hydroxy-3-carboxy-4,5-cyclopropylhex-5-enoate to beta-methylenecyclopropyl pyruvate are only suggested by analogy to the leucine biosynthetic pathway [PMID 13978769]. A study in the related species, Billia hippocastanum led to the hypothesis that MCPG could also be used as a precursor for hypoglycin, but this has not been studied in ackee plants. Production of hypoglycin A and B occurs in a number of other plants, including Billia hippocastanum and several species in the genus Acer, including sycamore (Acer pseudoplatanus). Studying the biosynthesis of these compounds may have more widespread importance because hypoglycin A and B are part of a larger family of oligopeptide and other amino acid derivatives produced in plants. For example, γ-glutamyl peptides similar to hypoglycin B serve as precursors for a number of flavor compounds in onion, and a γ-glutamyltranspeptidase has been identified in this species [PMID 15721943]. There may be considerable opportunities for the identification of common compounds and similar enzymes found by simultaneous study of these related pathways.

Steps:
1. L-threonine => (Z)-2-aminobutenoate + H2O (RXN-15122)
   no enzyme is linked to this step in the database
2. (Z)-2-aminobutenoate => 2-iminobutanoate (RXN-15121; spontaneous)
3. 2-iminobutanoate + H2O => 2-oxobutanoate + ammonium (EC 3.5.99.10; RXN-15123; spontaneous)
   enzyme: 2-iminobutanoate/2-iminopropanoate deaminase, encoded by Zm00024ab329550
4. 2-oxobutanoate => 5-hydroxy-2-oxopentanoate (RXN-9167)
   no enzyme is linked to this step in the database
5. 5-hydroxy-2-oxopentanoate => 2-oxopent-4-enoate + H2O (RXN-9168)
   no enzyme is linked to this step in the database
6. 2-oxopent-4-enoate + an oxidized electron carrier => 2-oxopenta-3,4-dienoate + a reduced two electron carrier (EC 1; RXN-9169)
   no enzyme is linked to this step in the database
7. 2-oxopenta-3,4-dienoate => 2-oxohexa-4,5-cyclopropyl-5-enoate (RXN-9170)
   no enzyme is linked to this step in the database
8. 2-oxohexa-4,5-cyclopropyl-5-enoate + acetyl-CoA + H2O => H+ + 3-hydroxy-3-carboxy-4,5-cyclopropylhex-5-enoate + coenzyme A (EC 2.3.3.-; RXN-9171)
   no enzyme is linked to this step in the database
9. 3-hydroxy-3-carboxy-4,5-cyclopropylhex-5-enoate => 2-hydroxy-3-carboxy-4,5-cyclopropylhex-5-enoate (EC 5.4.4.-; RXN-9172)
   no enzyme is linked to this step in the database
10. 2-hydroxy-3-carboxy-4,5-cyclopropylhex-5-enoate + an oxidized electron carrier => 2-oxo-3-carboxy-4,5-cyclopropylhex-5-enoate + a reduced two electron carrier (EC 1.1.-.-; RXN-9173)
   no enzyme is linked to this step in the database
11. H+ + 2-oxo-3-carboxy-4,5-cyclopropylhex-5-enoate => beta-methylenecyclopropyl pyruvate + CO2 (EC 4.1.1.-; RXN-9174)
   no enzyme is linked to this step in the database
12. beta-methylenecyclopropyl pyruvate + L-alanine <=> hypoglycin A + pyruvate (EC 2.6.1.-; RXN-9175)
   no enzyme is linked to this step in the database
13. glutathione + hypoglycin A => hypoglycin B + L-cysteinylglycine (EC 2.3.2.2; RXN-9157)
   enzyme: gamma-glutamyltransferase, encoded by Zm00024ab082230, Zm00024ab120080, Zm00024ab304030, Zm00024ab343030, Zm00024ab344730
14. 2-oxohexa-4,5-cyclopropyl-5-enoate + an aminated amino group donor <=> L-α-(methylenecyclopropyl)-glycine + a deaminated amino group donor (EC 2.6.1.-; RXN-9189)
   no enzyme is linked to this step in the database
   follows step 7

Genes (6): Zm00024ab329550, Zm00024ab082230, Zm00024ab120080, Zm00024ab304030, Zm00024ab343030, Zm00024ab344730
